16bestgem Pythium ultimum: 1D-myo-inositol hexakisphosphate biosynthesis IV (Dictyostelium)
Organism: Globisporangium ultimum
4 reactions and 10 genes.

1. 1D-myo-inositol-3-phosphate lyase (isomerizing)
   D-glucopyranose 6-phosphate => 1D-myo-inositol 3-monophosphate  (cytosol)
   Genes: PYU1_T005629

2. RXN-10984
   D-myo-inositol (3,4,6)-trisphosphate + ATP => D-myo-inositol (1,3,4,6)-tetrakisphosphate + ADP + H+  (cytosol)
   Genes: (PYU1_T010001) or (PYU1_T000976) or (PYU1_T004027) or (PYU1_T004046)

3. ATP:1D-myo-inositol-1,3,4,6-tetrakisphosphate 5-phosphotransferase
   D-myo-inositol (1,3,4,6)-tetrakisphosphate + ATP => H+ + D-myo-inositol 1,3,4,5,6-pentakisphosphate + ADP  (cytosol)
   Genes: (PYU1_T007568 and PYU1_T001716) or (PYU1_T001715)

4. ATP:1D-myo-inositol 1,3,4,5,6-pentakisphosphate 2-phosphotransferase
   ATP + D-myo-inositol 1,3,4,5,6-pentakisphosphate => ADP + phytate + H+  (cytosol)
   Genes: (PYU1_T011765) or (PYU1_T002675)

Genes: PYU1_T007568, PYU1_T001716, PYU1_T001715, PYU1_T005629, PYU1_T010001, PYU1_T000976, PYU1_T004027, PYU1_T004046, PYU1_T011765, PYU1_T002675